Organism: Enterococcus hirae ATCC 9790. Proteins placed by automatic annotation (unreviewed entries).

Sub-pathway: malonyl-CoA from acetyl-CoA
Step 1 of 1: acetyl-CoA carboxytransferase (EC 2.1.3.15). Genes: accD (EHR_14180, I6SGE2), accA (EHR_14175, I6T1H9)
  N(6)-carboxybiotinyl-L-lysyl-[protein] + acetyl-CoA = N(6)-biotinyl-L-lysyl-[protein] + malonyl-CoA [RHEA:54728]

Pathway: malonyl-CoA biosynthesis (lipid metabolism) in Enterococcus hirae ATCC 9790.
